Gluconeogenesis in Haliaeetus albicilla

Class: Carbohydrate biosynthesis. Proteins placed by automatic annotation (unreviewed entries).

Member: phosphoenolpyruvate carboxykinase (GTP) (EC 4.1.1.32). Genes: Pck1 (HALALB_R09594, A0A091NWY0)
  oxaloacetate + GTP = phosphoenolpyruvate + GDP + CO2 [RHEA:10388]
  L-seryl-[protein] + GTP = O-phospho-L-seryl-[protein] + GDP + H(+) [RHEA:64020]
Member: fructose-bisphosphatase (EC 3.1.3.11). Genes: Fbp2 (HALALB_R13650, A0A091NTH2), Fbp1 (HALALB_R13649, A0A7K7NHM9)
  beta-D-fructose 1,6-bisphosphate + H2O = beta-D-fructose 6-phosphate + phosphate [RHEA:11064]
Member: glucose-6-phosphatase (EC 3.1.3.9). Genes: G6pc2 (HALALB_R07998, A0A7K7MY84), G6pc (HALALB_R11085, A0A7K7NG08)
  D-glucose 6-phosphate + H2O = D-glucose + phosphate [RHEA:16689]
Member: triose-phosphate isomerase (EC 5.3.1.1); methylglyoxal synthase (EC 4.2.3.3). Genes: Tpi1 (HALALB_R00178, A0A7K7NJ42)
  D-glyceraldehyde 3-phosphate = dihydroxyacetone phosphate [RHEA:18585]
  dihydroxyacetone phosphate = methylglyoxal + phosphate [RHEA:17937]
